Path2Models BMID000000141105: Thiamine metabolism
Organism: Trichophyton verrucosum (strain HKI 0517)
7 reactions and 3 genes.
The model assigns no subsystems; reactions are grouped by the KEGG pathway of their KEGG reaction, so a group may be only a fragment of its pathway. Arrows are two-way because the pipeline did not curate directions.

1. ATP:thiamine-diphosphate phosphotransferase, EC 2.7.4.15, 2.7.6.2
   Thiamin triphosphate + ADP ⇌ ATP + Thiamine diphosphate  (intracellular)
   Genes: TRV_03452
   KEGG R00616

2. ATP:thiamine diphosphotransferase, EC 2.7.6.2
   H(+) + AMP + Thiamine diphosphate ⇌ ATP + Thiamine  (intracellular)
   Genes: TRV_03452
   KEGG R00619

3. Thiamin-triphosphate phosphohydrolase, EC 3.6.1.28
   Thiamin triphosphate + H2O ⇌ H(+) + Thiamine diphosphate + phosphate  (intracellular)
   Genes: TRV_03452
   KEGG R00618

4. ATP:4-methyl-5-(2-hydroxyethyl)-thiazole 2-phosphotransferase, EC 2.7.1.50
   H(+) + ADP + 4-methyl-5-(2-phosphonatooxyethyl)thiazole(2-) ⇌ ATP + 5-(2-hydroxyethyl)-4-methylthiazole  (intracellular)
   Genes: TRV_07077
   KEGG R04448

5. ATP:4-amino-2-methyl-5-phosphomethylpyrimidine phosphotransferase, EC 2.7.4.7
   2-Methyl-4-amino-5-hydroxymethylpyrimidine diphosphate + ADP ⇌ ATP + 4-amino-2-methyl-5-phosphonatomethylpyrimidine(2-)  (intracellular)
   Genes: TRV_02263
   KEGG R04509

6. ATP:4-amino-5-hydroxymethyl-2-methylpyrimidine 5-phosphotransferase, EC 2.7.1.49
   H(+) + ADP + 4-amino-2-methyl-5-phosphonatomethylpyrimidine(2-) ⇌ ATP + 4-amino-5-hydroxymethyl-2-methylpyrimidine  (intracellular)
   Genes: TRV_02263
   KEGG R03471

7. 2-methyl-4-amino-5-hydroxymethylpyrimidine-diphosphate:4-methyl-5-(2-phosphoethyl)-thiazole 2-methyl-4-aminopyridine-5-methenyltransferase, EC 2.5.1.3
   H(+) + 2-Methyl-4-amino-5-hydroxymethylpyrimidine diphosphate + 4-methyl-5-(2-phosphonatooxyethyl)thiazole(2-) ⇌ diphosphate(3-) + thiamine(1+) monophosphate(2-)  (intracellular)
   Genes: TRV_07077
   KEGG R03223